One carbon pool by folate - Borrelia recurrentis
KEGG pathway bre00670
Organism: Borrelia recurrentis (Prokaryotes > Bacteria > Spirochaetota > Borrelia)
Derived from the reference map by orthology, which does not show that the pathway is active here.
Class: Metabolism > Metabolism of cofactors and vitamins

[C1-unit interconversion, prokaryotes (module M00140, partly present)]
Step 1: Tetrahydrofolate <=> 5,10-Methylenetetrahydrofolate. 5,10-Methylenetetrahydrofolate + Glycine + H2O <=> Tetrahydrofolate + L-Serine (R00945, EC 2.1.2.1). Catalysed by glycine hydroxymethyltransferase: glyA (BRE_605).
Step 2: 5,10-Methylenetetrahydrofolate <=> 5,10-Methenyltetrahydrofolate. 5,10-Methylenetetrahydrofolate + NADP+ <=> 5,10-Methenyltetrahydrofolate + NADPH (R01220, EC 1.5.1.5). Catalysed by methylenetetrahydrofolate dehydrogenase (NADP+) / methenyltetrahydrofolate cyclohydrolase: folD (BRE_30).
Step 3: 5,10-Methenyltetrahydrofolate <=> 10-Formyltetrahydrofolate. 5,10-Methenyltetrahydrofolate + H2O <=> 10-Formyltetrahydrofolate + H+ (R01655, EC 3.5.4.9). Catalysed by methylenetetrahydrofolate dehydrogenase (NADP+) / methenyltetrahydrofolate cyclohydrolase: folD.
Step 4: 10-Formyltetrahydrofolate <=> Tetrahydrofolate. Reaction R00943. No gene is listed for this step.

[Further reactions]
* 5,10-Methylenetetrahydrofolate <=> Tetrahydrofolate. 5,10-Methylenetetrahydrofolate + dUMP + NADPH + H+ <=> Tetrahydrofolate + dTMP + NADP+ (R06613, EC 2.1.1.148). Catalysed by thymidylate synthase (FAD): BRE_1048, thy1 (BRE_3005).
* 10-Formyltetrahydrofolate => Tetrahydrofolate. L-Methionyl-tRNA + 10-Formyltetrahydrofolate <=> Tetrahydrofolate + N-Formylmethionyl-tRNA (R03940, EC 2.1.2.9). Catalysed by methionyl-tRNA formyltransferase: fmt (BRE_67).
